Organism: Mus musculus (translated from human by orthology)
Evidence: text mining, prediction, high-throughput screens or automatic expansion of pathway diagrams; not curated as such by hand

Text-mined or predicted regulation:
Transcription factors without a cited paper, each regulates transcription of [this gene product]: Cebpa [JASPAR, PAZAR, DoRothEA confidence C]; Ctcf, E2f1, Egr1, Esr1, Foxa1, Gata2, Gata3, Hnf4a, Mitf, Stat1 [PAZAR, DoRothEA confidence D]

Target: Sult1c1
Identifier: Q80VR3
Protein name: Sulfotransferase 1C1